Organism: Zea mays CML333
Source: MaizeGDB_E2P2_CML333 E2P2 pathway table (computationally predicted pathway/genome database)

Steps:
1. (R)-4'-phosphopantothenate + L-cysteine + ATP => H+ + (R)-4'-phosphopantothenoyl-L-cysteine + diphosphate + AMP (EC 6.3.2.51)
   no enzyme is linked to this step in the database
2. H+ + (R)-4'-phosphopantothenoyl-L-cysteine => 4'-phosphopantetheine + CO2 (EC 4.1.1.36)
   enzyme: phosphopantothenoylcysteine decarboxylase, encoded by Zm00026ab005200, Zm00026ab120650, Zm00026ab376910
3. H+ + 4'-phosphopantetheine + ATP => 3'-dephospho-CoA + diphosphate (EC 2.7.7.3)
   enzyme: pantetheine-phosphate adenylyltransferase, encoded by Zm00026ab233960, Zm00026ab304540
4. 3'-dephospho-CoA + ATP => coenzyme A + ADP + H+ (EC 2.7.1.24)
   enzyme: dephospho-CoA kinase, encoded by Zm00026ab040470, Zm00026ab344470

Genes (7): Zm00026ab005200, Zm00026ab120650, Zm00026ab376910, Zm00026ab233960, Zm00026ab304540, Zm00026ab040470, Zm00026ab344470

The pathway described above is: coenzyme A biosynthesis II (eukaryotic)

Identifier: PWY-7851
Synonyms: CoA biosynthesis
Pathway class: Coenzyme A Biosynthesis
Linked pathways: (R)-4'-phosphopantothenate -> phosphopantothenate biosynthesis I
Evidence in the reference record: computational

Summary (from the reference record of this pathway):
General Background Coenzyme A (CoA) is a cofactor of ubiquitous occurrence in plants, bacteria, and animals needed in a large number of enzymatic reactions central to intermediary metabolism, including the oxidation of fatty acids, carbohydrates, and amino acids. Coenzyme A is the common acyl carrier in prokaryotic and eukaryotic cells required for a multitude of reactions for both biosynthetic and degradative pathways amongst others forming derivatives that are key intermediates in energy metabolism [PMID 16415216]. The biosynthesis of CoA is of equal importance with regard to its recognition as a target for antibacterial drug discovery and to the association of human neurodegenerative disorder with mutations in EC 2.7.1.33, pantothenate kinase [PMID 15893380]. About This Pathway The CoA biosynthesis precursor 3-methyl-2-oxobutanoate is an intermediate in the synthesis of L-valine (see L-valine biosynthesis). This compound is converted in two steps to (R)-pantoate, as shown in phosphopantothenate biosynthesis I. The latter is converted into (R)-4'-phosphopantothenate is two steps, involving a β-alanine ligase and a kinase. In most organsims the ligase acts before the kinase (EC 6.3.2.1, pantoate—β-alanine ligase (AMP-forming) followed by EC 2.7.1.33, pantothenate kinase, as described in phosphopantothenate biosynthesis I and phosphopantothenate biosynthesis II. However, in archaea the order is reversed, and EC 2.7.1.169, pantoate kinase acts before EC 6.3.2.36, 4-phosphopantoate—β-alanine ligase, as described in phosphopantothenate biosynthesis III (archaebacteria). The kinases are feedback inhibited by CoA itself, accounting for the primary regulatory mechanism of CoA biosynthesis. The addition of L-cysteine to (R)-4'-phosphopantothenate, resulting in the formation of (R)-4'-phosphopantothenoyl-L-cysteine (PPC), is followed by decarboxylation of PPC to 4'-phosphopantetheine. The ultimate reaction is catalyzed by EC 2.7.1.24, dephospho-CoA kinase, which converts 4'-phosphopantetheine to CoA. All enzymes of this pathway are essential for growth. The reactions in the biosynthetic route towards CoA are identical in most organisms, although there are differences in the functionality of the involved enzymes. In plants every step is catalyzed by single monofunctional enzymes, whereas in bacteria and mammals bifunctional enzymes are often employed [PMID 16415216]. About this pathway in yeast The conversion of (R)-4'-phosphopantothenoyl-L-cysteine to 4'-phosphopantetheine is catalyzed by EC 4.1.1.36, phosphopantothenoylcysteine decarboxylase. In Saccharomyces cerevisiae this is a unique heterotrimeric enzyme encoded by three genes, CAB3, SIS2 and VHS3 which although similar in structure are irreplaceable and fulfill distinctive essential functions in the protein complex. Two of the three genes, SIS2 and VHS3, are moonlighting proteins which are not only involved as PPCDC subunits in CoA biosynthesis but also known to be inhibitors/negative regulators of the serine/threonine protein phosphatase Ppz1 [PMID 9636153, 11856338, 15192104]. Hence, this enzyme complex stands as an example of cross-talks between metabolic and signaling pathways indicating the possibility of exerting regulatory influence from one pathway to another [PMID 19915531].
